Biotin biosynthesis in Sutterella megalosphaeroides

Class: Cofactor biosynthesis. Proteins placed by automatic annotation (unreviewed entries).

Sub-pathway: 7,8-diaminononanoate from 8-amino-7-oxononanoate (SAM route)
Step 1 of 1: adenosylmethionine--8-amino-7-oxononanoate transaminase (EC 2.6.1.62). Genes: bioA (SUTMEG_11610, A0A2Z6IBG2)
  (8S)-8-amino-7-oxononanoate + S-adenosyl-L-methionine = S-adenosyl-4-methylsulfanyl-2-oxobutanoate + (7R,8S)-7,8-diammoniononanoate [RHEA:16861]

Sub-pathway: biotin from 7,8-diaminononanoate
Step 1 of 2: dethiobiotin synthase (EC 6.3.3.3). Genes: bioD (SUTMEG_11530, A0A2Z6IA60)
  (7R,8S)-7,8-diammoniononanoate + CO2 + ATP = (4R,5S)-dethiobiotin + ADP + phosphate + 3 H(+) [RHEA:15805]
  (7R,8S)-8-amino-7-(carboxyamino)nonanoate + ATP = (4R,5S)-dethiobiotin + ADP + phosphate + H(+) [RHEA:63684]
Step 2 of 2: biotin synthase (EC 2.8.1.6). Genes: bioB (SUTMEG_05900, A0A2Z6I8I0)
  (4R,5S)-dethiobiotin + (sulfur carrier)-SH + 2 reduced [2Fe-2S]-[ferredoxin] + 2 S-adenosyl-L-methionine = (sulfur carrier)-H + biotin + 2 5'-deoxyadenosine + 2 L-methionine + 2 oxidized [2Fe-2S]-[ferredoxin] [RHEA:22060]
